One subsystem of AGORA2 Selenomonas infelix ATCC 43532, a genome-scale metabolic model of Selenomonas infelix ATCC 43532, version 2.01: 17 reactions and 15 genes.

1. aconitase (half-reaction A, Citrate hydro-lyase), EC 4.2.1.3
   Citrate ⇌ cis-Aconitate + H2O  (cytosol)

2. aconitase (half-reaction B, Isocitrate hydro-lyase), EC 4.2.1.3
   cis-Aconitate + H2O ⇌ Isocitrate  (cytosol)

3. isocitrate dehydrogenase NAD, EC 1.1.1.41
   Isocitrate + NAD+ ⇌ 2-Oxoglutarate + CO2 + NADH  (cytosol)

4. isocitrate dehydrogenase (NADP), EC 1.1.1.42
   Isocitrate + NADP+ ⇌ 2-Oxoglutarate + CO2 + NADPH  (cytosol)

5. 2-oxoglutarate synthase (rev), EC 1.2.7.3
   CO2 + Reduced ferredoxin + Succinyl-CoA ⇌ 2-Oxoglutarate + CoA + Oxidized ferredoxin + H+  (cytosol)
   Genes: HMPREF9334_RS03675 or HMPREF9334_RS03685 or HMPREF9334_RS03680 or HMPREF9334_RS03670

6. Oxaloacetate synthase, reversible, EC 2.3.3.1, 2.3.3.3, 4.1.3.7
   Citrate + CoA + H+ ⇌ Acetyl-CoA + H2O + Oxaloacetate  (cytosol)

7. Malate Dehydrogenase, EC 1.1.1.299, 1.1.1.37
   L-malate + NAD+ ⇌ H+ + NADH + Oxaloacetate  (cytosol)
   Genes: HMPREF9334_RS01360

8. phosphoenolpyruvate carboxykinase, EC 4.1.1.49
   ATP + Oxaloacetate ⇌ ADP + CO2 + Phosphoenolpyruvate  (cytosol)
   Genes: HMPREF9334_RS06805

9. succinate dehyrdogenase, EC 1.3.99.1
   FADH2 + Ubiquinone-8 ⇌ FAD + Ubiquinol-8  (cytosol)
   Genes: (HMPREF9334_RS06140 and HMPREF9334_RS06135) or HMPREF9334_RS06145

10. fumarate reductase, EC 1.3.99.1
   Fumarate + Menaquinol 8 → Menaquinone 8 + Succinate  (cytosol)
   Genes: HMPREF9334_RS06140 or unknown genes and HMPREF9334_RS06145) or (HMPREF9334_RS06140 and HMPREF9334_RS06135)

11. succinate dehydrogenase, EC 1.3.5.2
   FAD + Succinate ⇌ FADH2 + Fumarate  (cytosol)
   Genes: HMPREF9334_RS06135 and HMPREF9334_RS06145 and HMPREF9334_RS06140

12. fumarate reductase, EC 1.3.99.1
   2-Demethylmenaquinol 8 + Fumarate → 2-Demethylmenaquinone 8 + Succinate  (cytosol)
   Genes: HMPREF9334_RS06140 or (unknown gene and HMPREF9334_RS06145 and unknown genes or (HMPREF9334_RS06140 and HMPREF9334_RS06135)

13. succinate dehydrogenase (irreversible), EC 1.3.5.2
   Ubiquinone-8 + Succinate → Fumarate + Ubiquinol-8  (cytosol)
   Genes: HMPREF9334_RS06140 or unknown genes and HMPREF9334_RS06145) or (HMPREF9334_RS06140 and HMPREF9334_RS06135)

14. fumarate reductase, EC 1.3.99.1
   Fumarate + Ubiquinol-8 → Ubiquinone-8 + Succinate  (cytosol)

15. succinyl-CoA synthetase (ADP-forming), EC 6.2.1.5
   ATP + CoA + Succinate ⇌ ADP + phosphate + Succinyl-CoA  (cytosol)
   Genes: HMPREF9334_RS03875 and HMPREF9334_RS03870

16. Fumarase, EC 4.2.1.2
   Fumarate + H2O ⇌ L-malate  (cytosol)
   Genes: (HMPREF9334_RS06155 or HMPREF9334_RS06150) or HMPREF9334_RS09470

17. malic enzyme (NAD), EC 1.1.1.38
   L-malate + NAD+ → CO2 + NADH + Pyruvate  (cytosol)
   Genes: HMPREF9334_RS04265

Subsystem: Citric acid cycle